Organism: Listeria fleischmannii 1991. Proteins placed by automatic annotation (unreviewed entries).

Sub-pathway: (4-hydroxyphenyl)pyruvate from prephenate (NAD(+) route)
Step 1 of 1: prephenate dehydrogenase (EC 1.3.1.12). Genes: X560_0126 (A0A0J8GF42)
  prephenate + NAD(+) = 3-(4-hydroxyphenyl)pyruvate + CO2 + NADH [RHEA:13869]

Pathway: L-tyrosine biosynthesis (amino-acid biosynthesis) in Listeria fleischmannii 1991.
